TCA cycle, glyoxylate bypass in Ewingella americana B6-1

Genome GCF_014233485.1 (Gammaproteobacteria); 2 of 2 orthologous groups present.

- AceA, Isocitrate lyase (COG2224; EC 4.1.3.1): GXP68_RS01685 (WP_185689122.1, 437 aa)
  D-threo-isocitrate = glyoxylate + succinate
- AceB, Malate synthase (COG2225; EC 2.3.3.9): GXP68_RS01680 (WP_185689121.1, 532 aa)
  glyoxylate + acetyl-CoA + H2O = (S)-malate + CoA + H(+)
